# Integrated stress response (ISR) signaling pathway - Pelodiscus sinensis (Chinese soft-shelled turtle)
KEGG pathway pss04156
Organism: Pelodiscus sinensis (Chinese soft-shelled turtle) (Eukaryotes > Animals > Reptiles > Testudines)
The steps and any description are KEGG's general ones. This genome's genes are matched to them by orthology.
Class: Cellular Processes > Cell growth and death

[Genes]
* EIF2S1 (102447545): translation initiation factor 2 subunit 1 [K03237]
* EIF2S2 (102443434): translation initiation factor 2 subunit 2 [K03238]
* EIF2B1 (102448073): translation initiation factor eIF-2B subunit alpha [K03239]
* EIF2B5 (102456018): translation initiation factor eIF-2B subunit epsilon [K03240]
* EIF2B3 (102452121): translation initiation factor eIF-2B subunit gamma [K03241]
* EIF2S3 (102458083): translation initiation factor 2 subunit 3 [K03242]
* EIF2B4 (102445106): translation initiation factor eIF-2B subunit delta [K03680]
* EIF2B2 (102452982): translation initiation factor eIF-2B subunit beta [K03754]
* HSPA9 (102444593): stress-70 protein, mitochondrial [K04043]
* HSPD1 (102449187): 60 kDa heat shock protein, mitochondrial [K04077; EC 5.6.1.7]
* HSP90AA1 (102443811): heat shock protein HSP 90-alpha [K04079]
* HSP90AB1 (102449940): heat shock protein HSP 90-beta [K04079]
* ATF4 (102449551): cyclic AMP-dependent transcription factor ATF-4 [K04374]
* DDIT3 (102448363): DNA damage-inducible transcript 3 protein [K04452]
* TNFRSF10B (102458875): tumor necrosis factor receptor superfamily member 10B [K04722]
* 102462633: tumor necrosis factor receptor superfamily member 6-like [K04722]
* 102449920: serine/threonine-protein phosphatase PP1-gamma catalytic subunit B [K06269; EC 3.1.3.16]
* PPP1CC (102450584): serine/threonine-protein phosphatase PP1-gamma catalytic subunit [K06269; EC 3.1.3.16]
* PPP1CA (102463695): serine/threonine-protein phosphatase PP1-alpha catalytic subunit [K06269; EC 3.1.3.16]
* PPP1CB (102463789): serine/threonine-protein phosphatase PP1-beta catalytic subunit isoform X1 [K06269; EC 3.1.3.16]
* MTOR (102451030): serine/threonine-protein kinase mTOR isoform X1 [K07203; EC 2.7.11.1]
* RPTOR (102450550): regulatory-associated protein of mTOR isoform X3 [K07204]
* CHAC1 (102447596): glutathione-specific gamma-glutamylcyclotransferase 1 [K07232; EC 4.3.2.7]
* CHAC2 (102448002): glutathione-specific gamma-glutamylcyclotransferase 2 [K07232; EC 4.3.2.7]
* MLST8 (102451779): target of rapamycin complex subunit LST8 isoform X1 [K08266]
* DDIT4 (102452588): DNA-damage-inducible transcript 4 [K08270]
* GABARAP (102444496): gamma-aminobutyric acid receptor-associated protein [K08341]
* GABARAPL2 (102449838): gamma-aminobutyric acid receptor-associated protein-like 2 isoform X3 [K08341]
* GABARAPL1 (102460066): gamma-aminobutyric acid receptor-associated protein-like 1 [K08341]
* LONP1 (102456397): lon protease homolog, mitochondrial [K08675; EC 3.4.21.53]
* EIF2AK3 (102447378): eukaryotic translation initiation factor 2-alpha kinase 3 [K08860; EC 2.7.11.1]
* ATF3 (102457635): cyclic AMP-dependent transcription factor ATF-3 [K09032]
* ATF5 (102443526): cyclic AMP-dependent transcription factor ATF-5 [K09044]
* HSPA5 (102459918): endoplasmic reticulum chaperone BiP precursor [K09490; EC 5.6.1.10]
* PMAIP1 (102454201): phorbol-12-myristate-13-acetate-induced protein 1 [K10131]
* TELO2 (102459258): telomere length regulation protein TEL2 homolog [K11137]
* EIF2AK1 (102449404): eukaryotic translation initiation factor 2-alpha kinase 1 [K16194; EC 2.7.11.1]
* EIF2AK2 (102449543): interferon-induced, double-stranded RNA-activated protein kinase isoform X1 [K16195; EC 2.7.11.1]
* EIF2AK4 (102458467): eIF-2-alpha kinase GCN2 isoform X1 [K16196; EC 2.7.11.1]
* PPP1R15B (102463029): protein phosphatase 1 regulatory subunit 15B [K17558]
* TRIB3 (102460173): tribbles homolog 3 [K19518]
* GRB10 (102449342): growth factor receptor-bound protein 10 isoform X1 [K20064]
* DEPTOR (102446090): DEP domain-containing mTOR-interacting protein isoform X1 [K20402]
* 102449711: DEP domain-containing mTOR-interacting protein-like isoform X2 [K20402]
* TTI1 (102444970): LOW QUALITY PROTEIN: TELO2-interacting protein 1 homolog [K20403]
* CHCHD2 (102459115): coiled-coil-helix-coiled-coil-helix domain-containing protein 2 [K22758]
* OMA1 (102454175): metalloendopeptidase OMA1, mitochondrial [K23010; EC 3.4.24.-]
